Base excision repair - Arsenophonus sp. aPb
KEGG pathway arse03410
Organism: Arsenophonus sp. aPb (Prokaryotes > Bacteria > Enterobacteria > Arsenophonus)
Projected from a reference pathway through KEGG orthologs, so not all of it need apply to this organism.
Only part of this genome's gene assignments is listed here.
Class: Genetic Information Processing > Replication and repair

[Genes]
- xthA (QE177_07365): exodeoxyribonuclease III [K01142; EC 3.1.11.2]
- nfo (QE177_08805): deoxyribonuclease IV [K01151; EC 3.1.21.2]
- QE177_14180: 3-methyladenine DNA glycosylase 2 [K01247; EC 3.2.2.21]
- ligA (QE177_09640): DNA ligase (NAD+) [K01972; EC 6.5.1.2]
- ligB (QE177_13985): DNA ligase (NAD+) [K01972; EC 6.5.1.2]
- polA (QE177_13770): DNA polymerase I [K02335; EC 2.7.7.7]
- mutY (QE177_03630): A/G-specific adenine glycosylase [K03575; EC 3.2.2.31]
- ung (QE177_09945): uracil-DNA glycosylase [K03648; EC 3.2.2.27]
- recJ (QE177_10430): single-stranded-DNA-specific exonuclease [K07462; EC 3.1.-.-]
- mutM (QE177_00505): formamidopyrimidine-DNA glycosylase [K10563; EC 3.2.2.23, 4.2.99.18]
- nth (QE177_07175): endonuclease III [K10773; EC 3.2.2.-, 4.2.99.18]
